Organism: Nocardioides lianchengensis. Proteins placed by automatic annotation (unreviewed entries).

Sub-pathway: chorismate from D-erythrose 4-phosphate and phosphoenolpyruvate
Step 1 of 7: 3-deoxy-7-phosphoheptulonate synthase (EC 2.5.1.54). Genes: SAMN05421872_10313 (A0A1G6MTN6)
  D-erythrose 4-phosphate + phosphoenolpyruvate + H2O = 7-phospho-2-dehydro-3-deoxy-D-arabino-heptonate + phosphate [RHEA:14717]
Step 2 of 7: 3-dehydroquinate synthase (EC 4.2.3.4). Genes: aroB (SAMN05421872_10612, A0A1G6S4L8)
  7-phospho-2-dehydro-3-deoxy-D-arabino-heptonate = 3-dehydroquinate + phosphate [RHEA:21968]
Step 3 of 7: 3-dehydroquinate dehydratase (EC 4.2.1.10). Genes: aroQ (SAMN05421872_10613, A0A1G6S445)
  3-dehydroquinate = 3-dehydroshikimate + H2O [RHEA:21096]
Step 5 of 7: shikimate kinase (EC 2.7.1.71). Genes: aroK (SAMN05421872_10611, A0A1G6S3X9)
  shikimate + ATP = 3-phosphoshikimate + ADP + H(+) [RHEA:13121]
Step 6 of 7: 3-phosphoshikimate 1-carboxyvinyltransferase (EC 2.5.1.19). Genes: aroA (SAMN05421872_11871, A0A1G7BN22)
  3-phosphoshikimate + phosphoenolpyruvate = 5-O-(1-carboxyvinyl)-3-phosphoshikimate + phosphate [RHEA:21256]
Step 7 of 7: chorismate synthase (EC 4.2.3.5). Genes: aroC (SAMN05421872_10610, A0A1G6S4H5)
  5-O-(1-carboxyvinyl)-3-phosphoshikimate = chorismate + phosphate [RHEA:21020]

Pathway: chorismate biosynthesis (metabolic intermediate biosynthesis) in Nocardioides lianchengensis.
